Mureine biosynthesis in Xanthobacter dioxanivorans YN2

Genome GCF_016807805.1 (Alphaproteobacteria); 10 of 11 orthologous groups present.

- MurA, UDP-N-acetylglucosamine enolpyruvyl transferase (COG0766; EC 2.5.1.7): EZH22_RS16825 (WP_203191687.1, 429 aa)
  phosphoenolpyruvate + UDP-N-acetyl-alpha-D-glucosamine = UDP-N-acetyl-3-O-(1-carboxyvinyl)-alpha-D-glucosamine + phosphate
- MurB, UDP-N-acetylmuramate dehydrogenase (COG0812; 1.3.1.98): EZH22_RS06615 (WP_203194926.1, 327 aa)
  UDP-N-acetyl-alpha-D-muramate + NADP(+) = UDP-N-acetyl-3-O-(1-carboxyvinyl)-alpha-D-glucosamine + NADPH + H(+)
- MurC, UDP-N-acetylmuramate-alanine ligase (COG0773; EC 6.3.2.8): EZH22_RS01185 (WP_203194007.1, 470 aa)
  UDP-N-acetyl-alpha-D-muramate + L-alanine + ATP = UDP-N-acetyl-alpha-D-muramoyl-L-alanine + ADP + phosphate + H(+)
- MurD, UDP-N-acetylmuramoylalanine-D-glutamate ligase (COG0771; EC 6.3.2.9): EZH22_RS07810 (WP_203195118.1, 522 aa)
  UDP-N-acetyl-alpha-D-muramoyl-L-alanine + D-glutamate + ATP = UDP-N-acetyl-alpha-D-muramoyl-L-alanyl-D-glutamate + ADP + phosphate + H(+)
- MurE, UDP-N-acetylmuramyl tripeptide synthase (COG0769; EC 6.3.2.13): EZH22_RS07830 (WP_203195122.1, 483 aa)
  UDP-N-acetyl-alpha-D-muramoyl-L-alanyl-D-glutamate + meso-2,6-diaminopimelate + ATP = UDP-N-acetyl-alpha-D-muramoyl-L-alanyl-gamma-D-glutamyl-meso-2,6-diaminopimelate + ADP + phosphate + H(+)
- MurF, UDP-N-acetylmuramyl pentapeptide synthase (COG0770; EC 6.3.2.10): EZH22_RS07825 (WP_203195121.1, 484 aa)
  UDP-N-acetyl-alpha-D-muramoyl-L-alanyl-gamma-D-glutamyl-L-lysine + D-alanyl-D-alanine + ATP = UDP-N-acetyl-alpha-D-muramoyl-L-alanyl-gamma-D-glutamyl-L-lysyl-D-alanyl-D-alanine + ADP + phosphate + H(+)
- Rfe, UDP-N-acetylmuramyl pentapeptide phosphotransferase/UDP-N-acetylglucosamine-1-phosphate transferase (COG0472; EC 2.7.8.13): EZH22_RS07820 (WP_203195120.1, 361 aa)
  UDP-N-acetyl-alpha-D-muramoyl-L-alanyl-gamma-D-glutamyl-L-lysyl-D-alanyl-D-alanine + di-trans,octa-cis-undecaprenyl phosphate = Mur2Ac(oyl-L-Ala-gamma-D-Glu-L-Lys-D-Ala-D-Ala)-di-trans,octa-cis-undecaprenyl diphosphate + UMP
- MurG, UDP-N-acetylglucosamine:LPS N-acetylglucosamine transferase (COG0707; EC 2.4.1.227): EZH22_RS01190 (WP_203194008.1, 375 aa)
  Mur2Ac(oyl-L-Ala-gamma-D-Glu-L-Lys-D-Ala-D-Ala)-di-trans,octa-cis-undecaprenyl diphosphate + UDP-N-acetyl-alpha-D-glucosamine = beta-D-GlcNAc-(1->4)-Mur2Ac(oyl-L-Ala-gamma-D-Glu-L-Lys-D-Ala-D-Ala)-di-trans,octa-cis-undecaprenyl diphosphate + UDP + H(+)
- MurI, Glutamate racemase (COG0796; EC 5.1.1.3): EZH22_RS19155 (WP_231711554.1, 257 aa)
  L-glutamate = D-glutamate
- Alr, Alanine racemase (COG0787; EC 5.1.1.1): EZH22_RS27420 (WP_203196801.1, 364 aa)
  L-alanine = D-alanine
Not found in this genome: DdlA (COG1181)
